One subsystem of EMBL GEMs Geobacillus thermodenitrificans NG80 2, a genome-scale metabolic model of Geobacillus thermodenitrificans NG80 2: 20 reactions and 21 genes.
The model file names no subsystems; reactions are grouped by the subsystem or pathway that their identifiers have in BiGG, VMH, KEGG or MetaCyc, so a group may be only a fragment of its pathway.

1. Adenylosuccinate synthase, EC 6.3.4.4
   L-Aspartate + GTP + IMP => N6-(1,2-Dicarboxyethyl)-AMP + GDP + 2 H+ + Phosphate  (cytosol)
   Genes: GD3902_RS09370

2. Adenylsuccinate lyase, EC 4.3.2.2
   N6-(1,2-Dicarboxyethyl)-AMP <=> AMP + Fumarate  (cytosol)
   Genes: purB

3. Adenylosuccinate lyase, EC 4.3.2.2
   (S)-2-[5-Amino-1-(5-phospho-D-ribosyl)imidazole-4-carboxamido]succinate <=> 5-Amino-1-(5-Phospho-D-ribosyl)imidazole-4-carboxamide + Fumarate  (cytosol)
   Genes: purB

4. Phosphoribosylaminoimidazolecarboxamide formyltransferase, EC 2.1.2.3
   10-Formyltetrahydrofolate + 5-Amino-1-(5-Phospho-D-ribosyl)imidazole-4-carboxamide <=> 5-Formamido-1-(5-phospho-D-ribosyl)imidazole-4-carboxamide + 5,6,7,8-Tetrahydrofolate  (cytosol)
   Genes: WP_011886686.1

5. Phosphoribosylglycinamide formyltransferase, EC 2.1.2.2
   10-Formyltetrahydrofolate + N1-(5-Phospho-D-ribosyl)glycinamide <=> N2-Formyl-N1-(5-phospho-D-ribosyl)glycinamide + H+ + 5,6,7,8-Tetrahydrofolate  (cytosol)
   Genes: WP_008881460.1

6. Phosphoribosylaminoimidazole carboxylase, EC 6.3.4.18
   5-amino-1-(5-phospho-D-ribosyl)imidazole + ATP + Bicarbonate => 5-phosphoribosyl-5-carboxyaminoimidazole + ADP + H+ + Phosphate  (cytosol)
   Genes: WP_008879970.1

7. Phosphoribosylaminoimidazole carboxylase (mutase rxn), EC 5.4.99.18
   5-amino-1-(5-phospho-D-ribosyl)imidazole-4-carboxylate <=> 5-phosphoribosyl-5-carboxyaminoimidazole  (cytosol)
   Genes: WP_008879970.1

8. Aspartate carbamoyltransferase, EC 2.1.3.2
   L-Aspartate + Carbamoyl phosphate => N-Carbamoyl-L-aspartate + H+ + Phosphate  (cytosol)
   Genes: WP_008878659.1

9. Dihydroorotase, EC 3.5.2.3
   (S)-Dihydroorotate + H2O <=> N-Carbamoyl-L-aspartate + H+  (cytosol)
   Genes: WP_008878658.1

10. CTP synthase (glutamine), EC 6.3.4.2
   ATP + L-Glutamine + H2O + UTP => ADP + CTP + L-Glutamate + 2 H+ + Phosphate  (cytosol)
   Genes: GD3902_RS09765

11. Dihydoorotic acid dehydrogenase  irreversible, EC 1.3.99.11
   (S)-Dihydroorotate + O2 => Hydrogen peroxide + Orotate  (cytosol)
   Genes: WP_008878654.1 and WP_008878655.1

12. Orotate phosphoribosyltransferase, EC 2.4.2.10
   Orotidine 5'-phosphate + Diphosphate <=> Orotate + 5-Phospho-alpha-D-ribose 1-diphosphate  (cytosol)
   Genes: WP_008878652.1

13. Glutamine phosphoribosyldiphosphate amidotransferase, EC 2.4.2.14
   L-Glutamine + H2O + 5-Phospho-alpha-D-ribose 1-diphosphate => L-Glutamate + Diphosphate + 5-Phospho-beta-D-ribosylamine  (cytosol)
   Genes: purF

14. Phosphoribosylglycinamide synthase, EC 6.3.4.13
   ATP + Glycine + 5-Phospho-beta-D-ribosylamine <=> ADP + N1-(5-Phospho-D-ribosyl)glycinamide + H+ + Phosphate  (cytosol)
   Genes: WP_008881458.1

15. IMP dehydrogenase, EC 1.1.1.205
   H2O + IMP + NAD+ => H+ + NADH + Xanthosine 5'-phosphate  (cytosol)
   Genes: GD3902_RS04040 or GD3902_RS06160 or guaB

16. GMP synthase, EC 6.3.5.2
   ATP + Ammonium + Xanthosine 5'-phosphate => AMP + GMP + 2 H+ + Diphosphate  (cytosol)
   Genes: WP_078172597.1

17. Guanylate kinase  GMPdATP, EC 2.7.4.8
   DATP + GMP <=> DADP + GDP  (cytosol)
   Genes: gmk

18. GMP synthase, EC 6.3.5.2
   ATP + L-Glutamine + H2O + Xanthosine 5'-phosphate => AMP + L-Glutamate + GMP + 2 H+ + Diphosphate  (cytosol)
   Genes: guaA or WP_078172597.1

19. Orotidine-5'-phosphate decarboxylase, EC 4.1.1.23
   H+ + Orotidine 5'-phosphate => CO2 + UMP  (cytosol)
   Genes: pyrF

20. Phosphoribosylaminoimidazolesuccinocarboxamide synthase, EC 6.3.2.6
   5-amino-1-(5-phospho-D-ribosyl)imidazole-4-carboxylate + L-Aspartate + ATP => (S)-2-[5-Amino-1-(5-phospho-D-ribosyl)imidazole-4-carboxamido]succinate + ADP + H+ + Phosphate  (cytosol)
   Genes: purC

Genes: purB, GD3902_RS09370, WP_011886686.1, WP_008879970.1, WP_008878659.1, GD3902_RS09765, WP_008878654.1, WP_008878655.1, WP_008878658.1, WP_008881460.1, gmk, purF, WP_078172597.1, guaA, GD3902_RS04040, GD3902_RS06160, guaB, pyrF, WP_008878652.1, WP_008881458.1, purC

Subsystem: Purine and Pyrimidine Biosynthesis